Organism: Pseudomonas kribbensis. Proteins placed by automatic annotation (unreviewed entries).

Sub-pathway: L-methionine from S-methyl-5-thio-alpha-D-ribose 1-phosphate
Step 1 of 6: S-methyl-5-thioribose-1-phosphate isomerase (EC 5.3.1.23). Genes: mtnA (DLD99_20445, A0A345RTY1)
  5-(methylsulfanyl)-alpha-D-ribose 1-phosphate = 5-(methylsulfanyl)-D-ribulose 1-phosphate [RHEA:19989]
  5-deoxy-alpha-D-ribose 1-phosphate = 5-deoxy-D-ribulose 1-phosphate [RHEA:61296]
Step 2 of 6: methylthioribulose 1-phosphate dehydratase (EC 4.2.1.109). Genes: mtnB (DLD99_09455, A0A345RN21)
  5-(methylsulfanyl)-D-ribulose 1-phosphate = 5-methylsulfanyl-2,3-dioxopentyl phosphate + H2O [RHEA:15549]
Step 3 of 6: acireductone synthase (EC 3.1.3.77). Genes: mtnC (DLD99_09465, A0A345RN23)
  5-methylsulfanyl-2,3-dioxopentyl phosphate + H2O = 1,2-dihydroxy-5-(methylsulfanyl)pent-1-en-3-one + phosphate [RHEA:21700]
Step 5 of 6: acireductone dioxygenase (Ni(2+)-requiring) (EC 1.13.11.53); acireductone dioxygenase (Fe(2+)-requiring) (EC 1.13.11.54). Genes: mtnD (DLD99_09460, A0A345RN22)
  1,2-dihydroxy-5-(methylsulfanyl)pent-1-en-3-one + O2 = 3-(methylsulfanyl)propanoate + CO + formate + 2 H(+) [RHEA:14161]
  1,2-dihydroxy-5-(methylsulfanyl)pent-1-en-3-one + O2 = 4-methylsulfanyl-2-oxobutanoate + formate + 2 H(+) [RHEA:24504]

Pathway: L-methionine biosynthesis via salvage pathway (amino-acid biosynthesis) in Pseudomonas kribbensis.
